One subsystem of EMBL GEMs Corynebacterium genitalium ATCC 33030, a genome-scale metabolic model of Corynebacterium genitalium ATCC 33030: 31 reactions and 3 genes.
The model file names no subsystems; reactions are grouped by the subsystem or pathway that their identifiers have in BiGG, VMH, KEGG or MetaCyc, so a group may be only a fragment of its pathway.

1. Acetyl-CoA C-acyltransferase (decanoyl-CoA) (r), EC 2.3.1.9
   3-Oxododecanoyl-CoA + CoA → Acetyl-CoA + Decanoyl-CoA (n-C10:0CoA)  (cytosol)
   Genes: WP_040423584.1

2. Acetyl-CoA C-acetyltransferase, EC 2.3.1.9
   2 Acetyl-CoA ⇌ Acetoacetyl-CoA + CoA  (cytosol)
   Genes: WP_005289115.1 or WP_040423584.1

3. 3-hydroxyacyl-CoA dehydrogenase (acetoacetyl-CoA), EC 1.1.1.35
   Acetoacetyl-CoA + H+ + NADH ⇌ (S)-3-Hydroxybutanoyl-CoA + NAD+  (cytosol)
   Genes: WP_005289117.1

4. 3-hydroxyacyl-CoA dehydratase (3-hydroxybutanoyl-CoA), EC 4.2.1.55
   (S)-3-Hydroxybutanoyl-CoA ⇌ Crotonoyl-CoA + H2O  (cytosol)
   Genes: WP_005289117.1

5. Acyl-CoA dehydrogenase (butanoyl-CoA), EC 1.3.99.3
   Butanoyl-CoA + FAD ⇌ Crotonoyl-CoA + FADH2  (cytosol)

6. 3-ketoacyl-CoA thiolase, EC 2.3.1.9
   Acetoacetyl-CoA + CoA → 2 Acetyl-CoA  (cytosol)
   Genes: WP_040423584.1

7. Acetyl-CoA C-acyltransferase (butanoyl-CoA) (r), EC 2.3.1.9
   Acetyl-CoA + Butanoyl-CoA ⇌ 3-Oxohexanoyl-CoA + CoA  (cytosol)
   Genes: WP_005289115.1 or WP_040423584.1

8. 3-hydroxyacyl-CoA dehydrogenase (3-oxohexanoyl-CoA), EC 1.1.1.35
   3-Oxohexanoyl-CoA + H+ + NADH ⇌ (S)-3-Hydroxyhexanoyl-CoA + NAD+  (cytosol)
   Genes: WP_005289117.1

9. 3-hydroxyacyl-CoA dehydratase (3-hydroxyhexanoyl-CoA), EC 4.2.1.74
   (S)-3-Hydroxyhexanoyl-CoA ⇌ H2O + Trans-Hex-2-enoyl-CoA  (cytosol)
   Genes: WP_005289117.1

10. Acyl-CoA dehydrogenase (hexanoyl-CoA), EC 1.3.99.3
   FAD + Hexanoyl-CoA (n-C6:0CoA) ⇌ FADH2 + Trans-Hex-2-enoyl-CoA  (cytosol)

11. Acetyl-CoA C-acyltransferase (hexanoyl-CoA) (r), EC 2.3.1.9
   Acetyl-CoA + Hexanoyl-CoA (n-C6:0CoA) ⇌ 3-Oxooctanoyl-CoA + CoA  (cytosol)
   Genes: WP_040423584.1

12. 3-hydroxyacyl-CoA dehydrogenase (3-oxooctanoyl-CoA), EC 1.1.1.35
   3-Oxooctanoyl-CoA + H+ + NADH ⇌ (S)-3-Hydroxyoctanoyl-CoA + NAD+  (cytosol)
   Genes: WP_005289117.1

13. 3-hydroxyacyl-CoA dehydratase (3-hydroxyoctanoyl-CoA), EC 4.2.1.74
   (S)-3-Hydroxyoctanoyl-CoA ⇌ H2O + Trans-Oct-2-enoyl-CoA  (cytosol)
   Genes: WP_005289117.1

14. Acyl-CoA dehydrogenase (octanoyl-CoA), EC 1.3.99.3
   FAD + Octanoyl-CoA (n-C8:0CoA) ⇌ FADH2 + Trans-Oct-2-enoyl-CoA  (cytosol)

15. Acetyl-CoA C-acyltransferase (octanoyl-CoA) (r), EC 2.3.1.9
   Acetyl-CoA + Octanoyl-CoA (n-C8:0CoA) ⇌ 3-Oxodecanoyl-CoA + CoA  (cytosol)
   Genes: WP_040423584.1

16. 3-hydroxyacyl-CoA dehydrogenase (3-oxodecanoyl-CoA), EC 1.1.1.35
   3-Oxodecanoyl-CoA + H+ + NADH ⇌ (S)-3-Hydroxydecanoyl-CoA + NAD+  (cytosol)
   Genes: WP_005289117.1

17. 3-hydroxyacyl-CoA dehydratase (3-hydroxydecanoyl-CoA), EC 4.2.1.74
   (S)-3-Hydroxydecanoyl-CoA ⇌ Trans-Dec-2-enoyl-CoA + H2O  (cytosol)
   Genes: WP_005289117.1

18. Acetyl-CoA C-acyltransferase (dodecanoyl-CoA) (r), EC 2.3.1.9
   Acetyl-CoA + Dodecanoyl-CoA (n-C12:0CoA) ⇌ 3-Oxotetradecanoyl-CoA + CoA  (cytosol)
   Genes: WP_040423584.1

19. 3-hydroxyacyl-CoA dehydrogenase (3-oxotetradecanoyl-CoA), EC 1.1.1.35
   3-Oxotetradecanoyl-CoA + H+ + NADH ⇌ (S)-3-Hydroxytetradecanoyl-CoA + NAD+  (cytosol)
   Genes: WP_005289117.1

20. 3-hydroxyacyl-CoA dehydratase (3-hydroxytetradecanoyl-CoA), EC 4.2.1.74
   (S)-3-Hydroxytetradecanoyl-CoA ⇌ H2O + Trans-Tetradec-2-enoyl-CoA  (cytosol)
   Genes: WP_005289117.1

21. Acyl-CoA dehydrogenase (tetradecanoyl-CoA), EC 1.3.99.3
   FAD + Tetradecanoyl-CoA (n-C14:0CoA) ⇌ FADH2 + Trans-Tetradec-2-enoyl-CoA  (cytosol)

22. Acetyl-CoA C-acyltransferase (tetradecanoyl-CoA) (r), EC 2.3.1.9
   Acetyl-CoA + Tetradecanoyl-CoA (n-C14:0CoA) ⇌ 3-Oxohexadecanoyl-CoA + CoA  (cytosol)
   Genes: WP_040423584.1

23. 3-hydroxyacyl-CoA dehydrogenase (3-oxohexadecanoyl-CoA), EC 1.1.1.35
   3-Oxohexadecanoyl-CoA + H+ + NADH ⇌ (S)-3-Hydroxyhexadecanoyl-CoA + NAD+  (cytosol)
   Genes: WP_005289117.1

24. 3-hydroxyacyl-CoA dehydratase (3-hydroxyhexadecanoyl-CoA), EC 4.2.1.74
   (S)-3-Hydroxyhexadecanoyl-CoA ⇌ H2O + Trans-Hexadec-2-enoyl-CoA  (cytosol)
   Genes: WP_005289117.1

25. 3-cis-2-trans-enoyl-CoA isomerase, EC 5.3.3.8
   Hexadecenoyl-CoA (n-C16:1CoA) ⇌ Trans-Hexadec-2-enoyl-CoA  (cytosol)

26. Acetyl-CoA acyltransferase (hexadecanoyl-CoA), (r)
   3-Oxooctadecanoyl-CoA + CoA ⇌ Acetyl-CoA + Palmitoyl-CoA (n-C16:0CoA)  (cytosol)
   Genes: WP_040423584.1

27. Acetyl-CoA carboxylase, EC 6.4.1.2
   Acetyl-CoA + ATP + Bicarbonate → ADP + H+ + Malonyl-CoA + Phosphate  (cytosol)

28. Malonyl-CoA-ACP transacylase, EC 2.3.1.86
   Acyl carrier protein + Malonyl-CoA ⇌ CoA + Malonyl-[acyl-carrier protein]  (cytosol)

29. Acyl-CoA dehydrogenase (dodecanoyl-CoA), EC 1.3.99.3
   Dodecanoyl-CoA (n-C12:0CoA) + FAD → Trans-Dodec-2-enoyl-CoA + FADH2  (cytosol)

30. 3-hydroxyacyl-CoA dehydratase (3-hydroxydodecanoyl-CoA), EC 4.2.1.74
   (S)-3-Hydroxydodecanoyl-CoA ⇌ Trans-Dodec-2-enoyl-CoA + H2O  (cytosol)
   Genes: WP_005289117.1

31. 3-hydroxyacyl-CoA dehydrogenase (3-oxododecanoyl-CoA), EC 1.1.1.35
   3-Oxododecanoyl-CoA + H+ + NADH ⇌ (S)-3-Hydroxydodecanoyl-CoA + NAD+  (cytosol)
   Genes: WP_005289117.1

Subsystem: Membrane Lipid Metabolism